A KEGG organism pathway
Organism: Pediculus humanus corporis (human body louse) (Eukaryotes > Animals > Insects > other Insecta)
The steps and any description are KEGG's general ones. This genome's genes are matched to them by orthology.

[Interactions and regulation (reference wiring, genes placed by orthology)]
Phum_PHUM014770 [FNG] activates and inhibits Phum_PHUM211450 [NOTCH1].
Phum_PHUM211450 [NOTCH1] activates Phum_PHUM233590 [DTX].
Phum_PHUM211450 [NOTCH1] is linked to Phum_PHUM462870 [RBPSUH] via Notch intracellular domain.
Phum_PHUM462870 [RBPSUH] binds Phum_PHUM112920 [SNW1].
Phum_PHUM462870 [RBPSUH] induces expression of Phum_PHUM454530 [HEY].
Phum_PHUM290740 [DLL] activates Phum_PHUM211450 [NOTCH1].
Phum_PHUM419360 [JAG1] activates and inhibits Phum_PHUM211450 [NOTCH1].
Phum_PHUM024730 [ADAM17] activates Phum_PHUM211450 [NOTCH1].
Phum_PHUM402340 [NUMBL] inhibits Phum_PHUM211450 [NOTCH1].
The complex of Phum_PHUM345870 [APH1] + Phum_PHUM238320 [PSEN1] + Phum_PHUM285270 [PSENEN] + Phum_PHUM368560 [NCSTN] activates Phum_PHUM211450 [NOTCH1].
Phum_PHUM086710 [EP300]/Phum_PHUM067370 [PCAF] activates Phum_PHUM462870 [RBPSUH].
Phum_PHUM575280 [DVL] inhibits Phum_PHUM211450 [NOTCH1].
Phum_PHUM127440 [SPEN] inhibits Phum_PHUM462870 [RBPSUH].
The complex of Phum_PHUM158460 [HDAC1_2] + Phum_PHUM549040 [CTBP] inhibits Phum_PHUM462870 [RBPSUH].
The complex of Phum_PHUM158460 [HDAC1_2] + Phum_PHUM399450 [GRO]/Phum_PHUM307240 [GRO] inhibits Phum_PHUM462870 [RBPSUH].
The complex of Phum_PHUM158460 [HDAC1_2] + Phum_PHUM531020 [CIR] inhibits Phum_PHUM462870 [RBPSUH].

[Genes]
Phum_PHUM290740: Neurogenic locus protein delta precursor, putative [K06051]
Phum_PHUM419360: Jagged-2 precursor, putative [K06052]
Phum_PHUM014770: Fringe glycosyltransferase, putative [K05948; EC 2.4.1.222]
Phum_PHUM211450: notch, putative [K02599]
Phum_PHUM462870: suppressor of hairless protein, putative [K06053]
Phum_PHUM454530: transcription factor hey, putative [K09091]
Phum_PHUM575280: dishevelled, putative [K02353]
Phum_PHUM402340: hypothetical protein [K06057]
Phum_PHUM233590: deltex, putative [K06058; EC 2.3.2.27]
Phum_PHUM024730: adam, putative [K06059; EC 3.4.24.86]
Phum_PHUM238320: hypothetical protein [K04505; EC 3.4.23.-]
Phum_PHUM285270: gamma-secretase subunit pen-2, putative [K06170]
Phum_PHUM368560: hypothetical protein [K06171]
Phum_PHUM345870: gamma-secretase subunit Aph-1, putative [K06172]
Phum_PHUM086710: CREB-binding protein, putative [K04498; EC 2.3.1.48]
Phum_PHUM067370: hypothetical protein [K06062; EC 2.3.1.48]
Phum_PHUM112920: Puff-specific protein Bx42, putative [K06063]
Phum_PHUM549040: C-terminal-binding protein, putative [K04496; EC 1.1.1.428]
Phum_PHUM399450: protein groucho, putative [K04497]
Phum_PHUM307240: protein groucho, putative [K04497]
Phum_PHUM531020: restnitis pigmentosa 9 protein, putative [K06066]
Phum_PHUM127440: protein gar2, putative [K25100]
Phum_PHUM158460: histone deacetylase RPD3, putative [K06067; EC 3.5.1.98]

This pathway is Notch signaling pathway - Pediculus humanus corporis (human body louse).
KEGG pathway phu04330
Class: Environmental Information Processing > Signal transduction

The Notch signaling pathway is an evolutionarily conserved, intercellular signaling mechanism essential for proper embryonic development in all metazoan organisms in the Animal kingdom. The Notch proteins (Notch1-Notch4 in vertebrates) are single-pass receptors that are activated by the Delta (or Delta-like) and Jagged/Serrate families of membrane-bound ligands. They are transported to the plasma membrane as cleaved, but otherwise intact polypeptides. Interaction with ligand leads to two additional proteolytic cleavages that liberate the Notch intracellular domain (NICD) from the plasma membrane. The NICD translocates to the nucleus, where it forms a complex with the DNA binding protein CSL, displacing a histone deacetylase (HDAc)-co-repressor (CoR) complex from CSL. Components of an activation complex, such as MAML1 and histone acetyltransferases (HATs), are recruited to the NICD-CSL complex, leading to the transcriptional activation of Notch target genes.
